Organism: Halomarina oriensis. Proteins placed by automatic annotation (unreviewed entries).

Sub-pathway: 5-amino-1-(5-phospho-D-ribosyl)imidazole from N(2)-formyl-N(1)-(5-phospho-D-ribosyl)glycinamide
Step 1 of 2: phosphoribosylformylglycinamidine synthase (EC 6.3.5.3). Genes: purS (GQS65_06200, A0A6B0GPQ9), purL (GQS65_16185, A0A6B0GRR9)
  N(2)-formyl-N(1)-(5-phospho-beta-D-ribosyl)glycinamide + L-glutamine + ATP + H2O = 2-formamido-N(1)-(5-O-phospho-beta-D-ribosyl)acetamidine + L-glutamate + ADP + phosphate + H(+) [RHEA:17129]
Step 1 of 2: phosphoribosylformylglycinamidine synthase (EC 6.3.5.3); glutaminase (EC 3.5.1.2). Genes: purQ (GQS65_06205, A0A6B0GGQ3)
  N(2)-formyl-N(1)-(5-phospho-beta-D-ribosyl)glycinamide + L-glutamine + ATP + H2O = 2-formamido-N(1)-(5-O-phospho-beta-D-ribosyl)acetamidine + L-glutamate + ADP + phosphate + H(+) [RHEA:17129]
  L-glutamine + H2O = L-glutamate + NH4(+) [RHEA:15889]
Step 2 of 2: phosphoribosylformylglycinamidine cyclo-ligase (EC 6.3.3.1). Genes: purM (GQS65_05080, A0A6B0GMA2)
  2-formamido-N(1)-(5-O-phospho-beta-D-ribosyl)acetamidine + ATP = 5-amino-1-(5-phospho-beta-D-ribosyl)imidazole + ADP + phosphate + H(+) [RHEA:23032]

Sub-pathway: 5-amino-1-(5-phospho-D-ribosyl)imidazole-4-carboxylate from 5-amino-1-(5-phospho-D-ribosyl)imidazole (N5-CAIR route)
Step 1 of 2: 5-(carboxyamino)imidazole ribonucleotide synthase (EC 6.3.4.18). Genes: purK (GQS65_02550, A0A6B0GFU1)
  5-amino-1-(5-phospho-beta-D-ribosyl)imidazole + hydrogencarbonate + ATP = 5-carboxyamino-1-(5-phospho-D-ribosyl)imidazole + ADP + phosphate + 2 H(+) [RHEA:19317]
Step 2 of 2: 5-(carboxyamino)imidazole ribonucleotide mutase (EC 5.4.99.18). Genes: purE (GQS65_02555, A0A6B0GHV3)
  5-carboxyamino-1-(5-phospho-D-ribosyl)imidazole + H(+) = 5-amino-1-(5-phospho-D-ribosyl)imidazole-4-carboxylate [RHEA:13193]

Sub-pathway: 5-amino-1-(5-phospho-D-ribosyl)imidazole-4-carboxamide from 5-amino-1-(5-phospho-D-ribosyl)imidazole-4-carboxylate
Step 1 of 2: phosphoribosylaminoimidazolesuccinocarboxamide synthase (EC 6.3.2.6). Genes: purC (GQS65_06190, A0A6B0GN01)
  5-amino-1-(5-phospho-D-ribosyl)imidazole-4-carboxylate + L-aspartate + ATP = (2S)-2-[5-amino-1-(5-phospho-beta-D-ribosyl)imidazole-4-carboxamido]succinate + ADP + phosphate + 2 H(+) [RHEA:22628]
Step 2 of 2: adenylosuccinate lyase (EC 4.3.2.2). Genes: purB (GQS65_11970, A0A6B0GKB4)
  (2S)-2-[5-amino-1-(5-phospho-beta-D-ribosyl)imidazole-4-carboxamido]succinate = 5-amino-1-(5-phospho-beta-D-ribosyl)imidazole-4-carboxamide + fumarate [RHEA:23920]
  N(6)-(1,2-dicarboxyethyl)-AMP = fumarate + AMP [RHEA:16853]

Sub-pathway: IMP from 5-formamido-1-(5-phospho-D-ribosyl)imidazole-4-carboxamide
Step 1 of 1: IMP cyclohydrolase (EC 3.5.4.10). Genes: purO (GQS65_10150, A0A6B0GMZ4)
  IMP + H2O = 5-formamido-1-(5-phospho-D-ribosyl)imidazole-4-carboxamide [RHEA:18445]

Sub-pathway: N(1)-(5-phospho-D-ribosyl)glycinamide from 5-phospho-alpha-D-ribose 1-diphosphate
Step 1 of 2: amidophosphoribosyltransferase (EC 2.4.2.14). Genes: purF (GQS65_17110, A0A6B0GUA9)
  5-phospho-beta-D-ribosylamine + L-glutamate + diphosphate = 5-phospho-alpha-D-ribose 1-diphosphate + L-glutamine + H2O [RHEA:14905]
Step 2 of 2: phosphoribosylamine--glycine ligase (EC 6.3.4.13). Genes: purD (GQS65_05130, A0A6B0GMB3)
  5-phospho-beta-D-ribosylamine + glycine + ATP = N(1)-(5-phospho-beta-D-ribosyl)glycinamide + ADP + phosphate + H(+) [RHEA:17453]

Not placed at a step:
Other members. Genes: GQS65_04010 (A0A6B0GLK0)

Pathway: IMP biosynthesis via de novo pathway (purine metabolism) in Halomarina oriensis.
